A KEGG organism pathway
Organism: Desulforhopalus glucosivorans 52FAK
Projected from a reference pathway through KEGG orthologs, so not all of it need apply to this organism.
Only part of this genome's gene assignments is listed here.

[Genes]
  atpA (LA52FAK_00720): F-type H+/Na+-transporting ATPase subunit alpha [K02111; EC 7.1.2.2, 7.2.2.1]
  atpC (LA52FAK_00750): F-type H+-transporting ATPase subunit epsilon [K02114]

This pathway is Photosynthesis - Desulforhopalus glucosivorans 52FAK.
KEGG pathway dgl00195
Class: Metabolism > Energy metabolism
